Glycerophospholipid metabolism in Ralstonia pickettii 52 (part 1 of 2)
Subsystem of AGORA2 Ralstonia pickettii 52, a genome-scale metabolic model of Ralstonia pickettii 52, version 2.01. It holds 181 reactions and 24 genes.

1. 14-methyl-hexa-decanoyl-ACP[acyl-carrier-protein] transferase, EC 2.3.1.180
   14-methyl-hexa-decanoyl-ACP + CoA <-> acyl carrier protein + fa12coa,Anteiso-C17:0 CoA Anteisoheptadecanoyl-CoA  (cytosol)
   Genes: C0Q88_RS07130 or C0Q88_RS11410

2. 2-methylbutanoyl-CoA[acyl-carrier-protein] transferase, EC 2.3.1.180
   2-methylbutanoyl-CoA(4-) + acyl carrier protein <-> 2-methylbutanoyl-ACP,2-methylbutyryl-ACP + CoA  (cytosol)
   Genes: C0Q88_RS11410 or C0Q88_RS07130

3. 12-methyl-tetra-decanoyl-ACP[acyl-carrier-protein] transferase, EC 2.3.1.180
   12-methyl-tetra-decanoyl-ACP + CoA <-> acyl carrier protein + fa4coa,Anteiso-C15:0 CoA Anteisopentadecanoyl-CoA  (cytosol)
   Genes: C0Q88_RS07130 or C0Q88_RS11410

4. 2-methylpropionyl-CoA[acyl-carrier-protein] transferase, EC 2.3.1.180
   acyl carrier protein + isobutyryl-CoA(4-) <-> 2-methylpropionyl-ACP,isobutyryl-ACP + CoA  (cytosol)
   Genes: C0Q88_RS07130 or C0Q88_RS11410

5. 14-methyl-pentadecanoyl-ACP[acyl-carrier-protein] transferase, EC 2.3.1.180
   14-methyl-pentadecanoyl-ACP + CoA <-> acyl carrier protein + fa6coa,Iso-C16:0 CoA Isohexadecanoyl-CoA  (cytosol)
   Genes: C0Q88_RS07130 or C0Q88_RS11410

6. 15-methyl-hexa-decanoyl-ACP[acyl-carrier-protein] transferase, EC 2.3.1.180
   15-methyl-hexa-decanoyl-ACP + CoA <-> acyl carrier protein + fa11coa, Iso-C17:0 CoA Isoheptadecanoyl-CoA  (cytosol)
   Genes: C0Q88_RS11410 or C0Q88_RS07130

7. 13-methyl-tetra-decanoyl-ACP[acyl-carrier-protein] transferase, EC 2.3.1.180
   13-methyl-tetra-decanoyl-ACP + CoA <-> acyl carrier protein + fa3coa,Iso-C15:0 CoA Isopentadecanoyl-CoA  (cytosol)
   Genes: C0Q88_RS07130 or C0Q88_RS11410

8. 12-methyl-tridecanoyl-ACP[acyl-carrier-protein] transferase, EC 2.3.1.180
   12-methyl-tridecanoyl-ACP + CoA <-> acyl carrier protein + fa1coa,Iso-C14:0 CoA Isotetradecanoyl-CoA  (cytosol)
   Genes: C0Q88_RS11410 or C0Q88_RS07130

9. 3-methylbutanoyl-CoA[acyl-carrier-protein] transferase, EC 2.3.1.180
   acyl carrier protein + Isovaleryl-CoA <-> 3-methylbutanoyl-ACP,isovaleryl-ACP + CoA  (cytosol)
   Genes: C0Q88_RS11410 or C0Q88_RS07130

10. hexadecanoyl-ACP[acyl-carrier-protein] transferase, EC 2.3.1.180
   CoA + Palmitoyl-ACP (n-C16:0ACP) <-> acyl carrier protein + Palmitoyl-CoA (n-C16:0CoA)  (cytosol)
   Genes: C0Q88_RS07130 or C0Q88_RS11410

11. stearyl-ACP[acyl-carrier-protein] transferase, EC 2.3.1.180
   CoA + Octadecanoyl-ACP (n-C18:0ACP) <-> acyl carrier protein + Stearoyl-CoA (n-C18:0CoA)  (cytosol)
   Genes: C0Q88_RS11410 or C0Q88_RS07130

12. tetradecanoyl-ACP[acyl-carrier-protein] transferase, EC 2.3.1.180
   CoA + Myristoyl-ACP (n-C14:0ACP) <-> acyl carrier protein + Tetradecanoyl-CoA (n-C14:0CoA)  (cytosol)
   Genes: C0Q88_RS11410 or C0Q88_RS07130

13. myristoyl-1-acylglycerol-3-phosphate O-acyltransferase, EC 2.3.1.51
   1-tetradecanoyl-sn-glycerol 3-phosphate + Tetradecanoyl-CoA (n-C14:0CoA) -> CoA + 1,2-ditetradecanoyl-sn-glycerol 3-phosphate  (cytosol)
   Genes: C0Q88_RS05685 or C0Q88_RS04730

14. CDP-diacylglycerol synthetase (n-C14:0), EC 2.7.7.41
   CTP + H+ + 1,2-ditetradecanoyl-sn-glycerol 3-phosphate -> CDP-1,2-ditetradecanoylglycerol + Diphosphate  (cytosol)
   Genes: C0Q88_RS20865

15. Phosphatidylglycerol synthase (n-C14:0), EC 2.7.8.5
   CDP-1,2-ditetradecanoylglycerol + Glycerol 3-phosphate -> CMP + H+ + Phosphatidylglycerophosphate (ditetradecanoyl, n-C14:0)  (cytosol)
   Genes: C0Q88_RS07240

16. phosphatidylglycerol phosphate phosphatase (n-C14:0), EC 3.1.3.27
   H2O + Phosphatidylglycerophosphate (ditetradecanoyl, n-C14:0) -> Phosphatidylglycerol (ditetradecanoyl, n-C14:0) + phosphate  (cytosol)
   Genes: C0Q88_RS18860

17. myristoyl-cardiolipin synthase, EC 2.7.8.-
   2 Phosphatidylglycerol (ditetradecanoyl, n-C14:0) <-> cardiolipin (tetratetradecanoyl, n-C14:0) + Glycerol  (cytosol)
   Genes: C0Q88_RS14520 or C0Q88_RS14515 or C0Q88_RS04455

18. palmitoyl-cardiolipin synthase, EC 2.7.8.-
   2 Phosphatidylglycerol (dihexadecanoyl, n-C16:0) <-> cardiolipin (tetrahexadecanoyl, n-C16:0) + Glycerol  (cytosol)
   Genes: C0Q88_RS14520 or C0Q88_RS14515 or C0Q88_RS04455

19. stearoyl-cardiolipin synthase, EC 2.7.8.-
   2 Phosphatidylglycerol (dioctadecanoyl, n-C18:0) <-> cardiolipin (tetraoctadecanoyl, n-C18:0) + Glycerol  (cytosol)
   Genes: C0Q88_RS14515 or C0Q88_RS14520 or C0Q88_RS04455

20. anteisopentadecanoyl-cardiolipin synthase, EC 2.7.8.-
   2 Phosphatidylglycerol (12-methyl-tetradecanoyl, anteiso-C15) <-> cardiolipin (12-methyl-tetradecanoyl, anteiso-C15) + Glycerol  (cytosol)
   Genes: C0Q88_RS14520 or C0Q88_RS14515 or C0Q88_RS04455

21. anteisoheptadecanoyl-cardiolipin synthase, EC 2.7.8.-
   2 Phosphatidylglycerol (14-methyl-hexadecanoyl, anteiso-C17) <-> cardiolipin (14-methyl-hexadecanoyl, anteiso-C17) + Glycerol  (cytosol)
   Genes: C0Q88_RS14515 or C0Q88_RS14520 or C0Q88_RS04455

22. isotetradecanoyl-cardiolipin synthase, EC 2.7.8.-
   2 Phosphatidylglycerol (12-methyltridecanoyl, iso-C14) <-> cardiolipin (12-methyl-tridecanoyl, iso-C14) + Glycerol  (cytosol)
   Genes: C0Q88_RS04455 or C0Q88_RS14515 or C0Q88_RS14520

23. isopentadecanoyl-cardiolipin synthase, EC 2.7.8.-
   2 Phosphatidylglycerol (13-methyltetradecanoyl, iso-C15) <-> cardiolipin (13-methyl-tetradecanoyl, iso-C15) + Glycerol  (cytosol)
   Genes: C0Q88_RS04455 or C0Q88_RS14515 or C0Q88_RS14520

24. isohexadecanoyl-cardiolipin synthase, EC 2.7.8.-
   2 Phosphatidylglycerol (14-methylpentadecanoyl, iso-C16) <-> cardiolipin (14-methyl-pentadecanoyl, iso-C16) + Glycerol  (cytosol)
   Genes: C0Q88_RS04455 or C0Q88_RS14520 or C0Q88_RS14515

25. isoheptadecanoyl-cardiolipin synthase, EC 2.7.8.-
   2 Phosphatidylglycerol (15-methyl-hexadecanoyl, iso-C17) <-> cardiolipin (15-methyl-hexadecanoyl, iso-C17) + Glycerol  (cytosol)
   Genes: C0Q88_RS04455 or C0Q88_RS14515 or C0Q88_RS14520

26. Glycerol Kinase, EC 2.7.1.30
   ATP + Glycerol -> ADP + Glycerol 3-phosphate + H+  (cytosol)
   Genes: C0Q88_RS23740

27. glycerol-3-phosphate acyltransferase (C12:0), EC 2.3.1.15
   Dodecanoyl-ACP (n-C12:0ACP) + Glycerol 3-phosphate -> 1-acyl-sn-glycerol 3-phosphate(2-) + acyl carrier protein  (cytosol)
   Genes: C0Q88_RS17990 and C0Q88_RS07120

28. 1-tetradecanoyl-sn-glycerol 3-phosphate O-acyltransferase (n-C12:0), EC 2.3.1.51
   1-acyl-sn-glycerol 3-phosphate(2-) + Dodecanoyl-ACP (n-C12:0ACP) -> acyl carrier protein + 1,2-didodecanoyl-sn-glycerol 3-phosphate  (cytosol)
   Genes: C0Q88_RS05685 or C0Q88_RS04730

29. CDP-diacylglycerol synthetase (n-C12:0), EC 2.7.7.41
   CTP + H+ + 1,2-didodecanoyl-sn-glycerol 3-phosphate -> CDP-1,2-didodecanoylglycerol + Diphosphate  (cytosol)
   Genes: C0Q88_RS20865

30. Phosphatidylglycerol synthase (n-C12:0), EC 2.7.8.5
   CDP-1,2-didodecanoylglycerol + Glycerol 3-phosphate -> CMP + H+ + Phosphatidylglycerophosphate (didodecanoyl, n-C12:0)  (cytosol)
   Genes: C0Q88_RS07240

31. phosphatidylglycerol phosphate phosphatase (n-C14:0), EC 3.1.3.27
   H2O + Phosphatidylglycerophosphate (didodecanoyl, n-C12:0) -> Phosphatidylglycerol (didodecanoyl, n-C12:0) + phosphate  (cytosol)
   Genes: C0Q88_RS18860

32. Phosphatidylserine syntase (n-C12:0), EC 2.7.8.8
   CDP-1,2-didodecanoylglycerol + L-serine -> CMP + H+ + phosphatidylserine (didodecanoyl, n-C12:0)  (cytosol)
   Genes: C0Q88_RS15845

33. Phosphatidylserine decarboxylase (n-C12:0), EC 4.1.1.65
   H+ + phosphatidylserine (didodecanoyl, n-C12:0) -> CO2 + phosphatidylethanolamine (didodecanoyl, n-C12:0)  (cytosol)
   Genes: C0Q88_RS10545 or C0Q88_RS15850

34. Lysophospholipase L1 (2-acylglycerophosphotidate, n-C12:0), EC 3.1.1.5
   1-acyl-sn-glycerol 3-phosphate(2-) + H2O -> laurate + Glycerol 3-phosphate + H+  (cytosol)
   Genes: C0Q88_RS01200

35. glycerol-3-phosphate acyltransferase (C14:0), EC 2.3.1.15
   Glycerol 3-phosphate + Myristoyl-ACP (n-C14:0ACP) -> 1-tetradecanoyl-sn-glycerol 3-phosphate + acyl carrier protein  (cytosol)
   Genes: C0Q88_RS07120 and C0Q88_RS17990

36. 1-tetradecanoyl-sn-glycerol 3-phosphate O-acyltransferase (n-C14:0), EC 2.3.1.51
   1-tetradecanoyl-sn-glycerol 3-phosphate + Myristoyl-ACP (n-C14:0ACP) -> acyl carrier protein + 1,2-ditetradecanoyl-sn-glycerol 3-phosphate  (cytosol)
   Genes: C0Q88_RS05685 or C0Q88_RS04730

37. Lysophospholipase L1 (2-acylglycerophosphotidate, n-C14:0), EC 3.1.1.5
   1-tetradecanoyl-sn-glycerol 3-phosphate + H2O -> Glycerol 3-phosphate + H+ + tetradecanoate (n-C14:0)  (cytosol)
   Genes: C0Q88_RS01200

38. glycerol-3-phosphate acyltransferase (C14:1), EC 2.3.1.15
   Glycerol 3-phosphate + cis-tetradec-7-enoyl-[acyl-carrier protein] (n-C14:1) -> 1-tetradec-7-enoyl-sn-glycerol 3-phosphate + acyl carrier protein  (cytosol)
   Genes: C0Q88_RS07120 and C0Q88_RS17990

39. 1-tetradec-7-enoyl-sn-glycerol 3-phosphate O-acyltransferase (n-C14:1), EC 2.3.1.51
   1-tetradec-7-enoyl-sn-glycerol 3-phosphate + cis-tetradec-7-enoyl-[acyl-carrier protein] (n-C14:1) -> acyl carrier protein + 1,2-ditetradec-7-enoyl-sn-glycerol 3-phosphate  (cytosol)
   Genes: C0Q88_RS05685 or C0Q88_RS04730

40. CDP-diacylglycerol synthetase (n-C14:1), EC 2.7.7.41
   CTP + H+ + 1,2-ditetradec-7-enoyl-sn-glycerol 3-phosphate -> CDP-1,2-ditetradec-7-enoylglycerol + Diphosphate  (cytosol)
   Genes: C0Q88_RS20865

41. Phosphatidylglycerol synthase (n-C14:1), EC 2.7.8.5
   CDP-1,2-ditetradec-7-enoylglycerol + Glycerol 3-phosphate -> CMP + H+ + Phosphatidylglycerophosphate (ditetradec-7-enoyl, n-C14:1)  (cytosol)
   Genes: C0Q88_RS07240

42. phosphatidylglycerol phosphate phosphatase (n-C14:1), EC 3.1.3.27
   H2O + Phosphatidylglycerophosphate (ditetradec-7-enoyl, n-C14:1) -> Phosphatidylglycerol (ditetradec-7-enoyl, n-C14:1) + phosphate  (cytosol)
   Genes: C0Q88_RS18860

43. Phosphatidylserine syntase (n-C14:1), EC 2.7.8.8
   CDP-1,2-ditetradec-7-enoylglycerol + L-serine -> CMP + H+ + phosphatidylserine (ditetradec-7-enoyl, n-C14:1)  (cytosol)
   Genes: C0Q88_RS15845

44. Phosphatidylserine decarboxylase (n-C14:1), EC 4.1.1.65
   H+ + phosphatidylserine (ditetradec-7-enoyl, n-C14:1) -> CO2 + phosphatidylethanolamine (ditetradec-7-enoyl, n-C14:1)  (cytosol)
   Genes: C0Q88_RS10545 or C0Q88_RS15850

45. Lysophospholipase L1 (2-acylglycerophosphotidate, n-C14:1), EC 3.1.1.5
   1-tetradec-7-enoyl-sn-glycerol 3-phosphate + H2O -> Glycerol 3-phosphate + H+ + tetradecenoate (n-C14:1)  (cytosol)
   Genes: C0Q88_RS01200

46. glycerol-3-phosphate acyltransferase (C16:0), EC 2.3.1.15
   Glycerol 3-phosphate + Palmitoyl-ACP (n-C16:0ACP) -> 1-hexadecanoyl-sn-glycerol 3-phosphate + acyl carrier protein  (cytosol)
   Genes: C0Q88_RS17990 and C0Q88_RS07120

47. palmitoyl-1-acylglycerol-3-phosphate O-acyltransferase, EC 2.3.1.51
   1-hexadecanoyl-sn-glycerol 3-phosphate + Palmitoyl-CoA (n-C16:0CoA) -> CoA + 1,2-dihexadecanoyl-sn-glycerol 3-phosphate  (cytosol)
   Genes: C0Q88_RS04730 or C0Q88_RS05685

48. CDP-diacylglycerol synthetase (n-C16:0), EC 2.7.7.41
   CTP + H+ + 1,2-dihexadecanoyl-sn-glycerol 3-phosphate -> CDP-1,2-dihexadecanoylglycerol + Diphosphate  (cytosol)
   Genes: C0Q88_RS20865

49. Phosphatidylglycerol synthase (n-C16:0), EC 2.7.8.5
   CDP-1,2-dihexadecanoylglycerol + Glycerol 3-phosphate -> CMP + H+ + Phosphatidylglycerophosphate (dihexadecanoyl, n-C16:0)  (cytosol)
   Genes: C0Q88_RS07240

50. phosphatidylglycerol phosphate phosphatase (n-C16:0), EC 3.1.3.27
   H2O + Phosphatidylglycerophosphate (dihexadecanoyl, n-C16:0) -> Phosphatidylglycerol (dihexadecanoyl, n-C16:0) + phosphate  (cytosol)
   Genes: C0Q88_RS18860

51. Phosphatidylserine syntase (n-C16:0), EC 2.7.8.8
   CDP-1,2-dihexadecanoylglycerol + L-serine -> CMP + H+ + phosphatidylserine (dihexadecanoyl, n-C16:0)  (cytosol)
   Genes: C0Q88_RS15845

52. Phosphatidylserine decarboxylase (n-C16:0), EC 4.1.1.65
   H+ + phosphatidylserine (dihexadecanoyl, n-C16:0) -> CO2 + phosphatidylethanolamine (dihexadecanoyl, n-C16:0)  (cytosol)
   Genes: C0Q88_RS15850 or C0Q88_RS10545

53. 1-hexadecanoyl-sn-glycerol 3-phosphate O-acyltransferase (n-C16:0), EC 2.3.1.51
   1-hexadecanoyl-sn-glycerol 3-phosphate + Palmitoyl-ACP (n-C16:0ACP) -> acyl carrier protein + 1,2-dihexadecanoyl-sn-glycerol 3-phosphate  (cytosol)
   Genes: C0Q88_RS04730 or C0Q88_RS05685

54. Lysophospholipase L1 (2-acylglycerophosphotidate, n-C16:0), EC 3.1.1.5
   1-hexadecanoyl-sn-glycerol 3-phosphate + H2O -> Glycerol 3-phosphate + H+ + Hexadecanoate (n-C16:0)  (cytosol)
   Genes: C0Q88_RS01200

55. glycerol-3-phosphate acyltransferase (C16:1), EC 2.3.1.15
   Glycerol 3-phosphate + cis-hexadec-9-enoyl-[acyl-carrier protein] (n-C16:1) -> 1-hexadec-9-enoyl-sn-glycerol 3-phosphate + acyl carrier protein  (cytosol)
   Genes: C0Q88_RS17990 and C0Q88_RS07120

56. 1-hexadec-7-enoyl-sn-glycerol 3-phosphate O-acyltransferase (n-C16:1), EC 2.3.1.51
   1-hexadec-9-enoyl-sn-glycerol 3-phosphate + cis-hexadec-9-enoyl-[acyl-carrier protein] (n-C16:1) -> acyl carrier protein + 1,2-dihexadec-9-enoyl-sn-glycerol 3-phosphate  (cytosol)
   Genes: C0Q88_RS04730 or C0Q88_RS05685

57. CDP-diacylglycerol synthetase (n-C16:1), EC 2.7.7.41
   CTP + H+ + 1,2-dihexadec-9-enoyl-sn-glycerol 3-phosphate -> CDP-1,2-dihexadec-9-enoylglycerol + Diphosphate  (cytosol)
   Genes: C0Q88_RS20865

58. Phosphatidylglycerol synthase (n-C16:1), EC 2.7.8.5
   CDP-1,2-dihexadec-9-enoylglycerol + Glycerol 3-phosphate -> CMP + H+ + Phosphatidylglycerophosphate (dihexadec-9-enoyl, n-C16:1)  (cytosol)
   Genes: C0Q88_RS07240

59. phosphatidylglycerol phosphate phosphatase (n-C16:1), EC 3.1.3.27
   H2O + Phosphatidylglycerophosphate (dihexadec-9-enoyl, n-C16:1) -> Phosphatidylglycerol (dihexadec-9-enoyl, n-C16:1) + phosphate  (cytosol)
   Genes: C0Q88_RS18860

60. Phosphatidylserine syntase (n-C16:1), EC 2.7.8.8
   CDP-1,2-dihexadec-9-enoylglycerol + L-serine -> CMP + H+ + phosphatidylserine (dihexadec-9-enoyl, n-C16:1)  (cytosol)
   Genes: C0Q88_RS15845

61. Phosphatidylserine decarboxylase (n-C16:1), EC 4.1.1.65
   H+ + phosphatidylserine (dihexadec-9-enoyl, n-C16:1) -> CO2 + phosphatidylethanolamine (dihexadec-9enoyl, n-C16:1)  (cytosol)
   Genes: C0Q88_RS15850 or C0Q88_RS10545

62. Lysophospholipase L1 (2-acylglycerophosphotidate, n-C16:1), EC 3.1.1.5
   1-hexadec-9-enoyl-sn-glycerol 3-phosphate + H2O -> Glycerol 3-phosphate + H+ + Hexadecenoate (n-C16:1)  (cytosol)
   Genes: C0Q88_RS01200

63. glycerol-3-phosphate acyltransferase (C18:0), EC 2.3.1.15
   Glycerol 3-phosphate + Octadecanoyl-ACP (n-C18:0ACP) -> 1-octadecanoyl-sn-glycerol 3-phosphate + acyl carrier protein  (cytosol)
   Genes: C0Q88_RS07120 and C0Q88_RS17990

64. stearoyl-1-acylglycerol-3-phosphate O-acyltransferase, EC 2.3.1.51
   1-octadecanoyl-sn-glycerol 3-phosphate + Stearoyl-CoA (n-C18:0CoA) -> CoA + 1,2-dioctadecanoyl-sn-glycerol 3-phosphate  (cytosol)
   Genes: C0Q88_RS04730 or C0Q88_RS05685

65. CDP-diacylglycerol synthetase (n-C18:0), EC 2.7.7.41
   CTP + H+ + 1,2-dioctadecanoyl-sn-glycerol 3-phosphate -> CDP-1,2-dioctadecanoylglycerol + Diphosphate  (cytosol)
   Genes: C0Q88_RS20865

66. Phosphatidylglycerol synthase (n-C18:0), EC 2.7.8.5
   CDP-1,2-dioctadecanoylglycerol + Glycerol 3-phosphate -> CMP + H+ + Phosphatidylglycerophosphate (dioctadecanoyl, n-C18:0)  (cytosol)
   Genes: C0Q88_RS07240

67. phosphatidylglycerol phosphate phosphatase (n-C18:0), EC 3.1.3.27
   H2O + Phosphatidylglycerophosphate (dioctadecanoyl, n-C18:0) -> Phosphatidylglycerol (dioctadecanoyl, n-C18:0) + phosphate  (cytosol)
   Genes: C0Q88_RS18860

68. Phosphatidylserine syntase (n-C18:0), EC 2.7.8.8
   CDP-1,2-dioctadecanoylglycerol + L-serine -> CMP + H+ + phosphatidylserine (dioctadecanoyl, n-C18:0)  (cytosol)
   Genes: C0Q88_RS15845

69. Phosphatidylserine decarboxylase (n-C18:0), EC 4.1.1.65
   H+ + phosphatidylserine (dioctadecanoyl, n-C18:0) -> CO2 + phosphatidylethanolamine (dioctadecanoyl, n-C18:0)  (cytosol)
   Genes: C0Q88_RS15850 or C0Q88_RS10545

70. 1-octadecanoyl-sn-glycerol 3-phosphate O-acyltransferase (n-C18:0), EC 2.3.1.51
   1-octadecanoyl-sn-glycerol 3-phosphate + Octadecanoyl-ACP (n-C18:0ACP) -> acyl carrier protein + 1,2-dioctadecanoyl-sn-glycerol 3-phosphate  (cytosol)
   Genes: C0Q88_RS05685 or C0Q88_RS04730

71. Lysophospholipase L1 (2-acylglycerophosphotidate, n-C18:0), EC 3.1.1.5
   1-octadecanoyl-sn-glycerol 3-phosphate + H2O -> Glycerol 3-phosphate + H+ + octadecanoate (n-C18:0)  (cytosol)
   Genes: C0Q88_RS01200

72. glycerol-3-phosphate acyltransferase (C18:1), EC 2.3.1.15
   Glycerol 3-phosphate + cis-octadec-11-enoyl-[acyl-carrier protein] (n-C18:1) -> 1-octadec-11-enoyl-sn-glycerol 3-phosphate + acyl carrier protein  (cytosol)
   Genes: C0Q88_RS17990 and C0Q88_RS07120

73. 1-octadec-7-enoyl-sn-glycerol 3-phosphate O-acyltransferase (n-C18:1), EC 2.3.1.51
   1-octadec-11-enoyl-sn-glycerol 3-phosphate + cis-octadec-11-enoyl-[acyl-carrier protein] (n-C18:1) -> acyl carrier protein + 1,2-dioctadec-11-enoyl-sn-glycerol 3-phosphate  (cytosol)
   Genes: C0Q88_RS05685 or C0Q88_RS04730

74. CDP-diacylglycerol synthetase (n-C18:1), EC 2.7.7.41
   CTP + H+ + 1,2-dioctadec-11-enoyl-sn-glycerol 3-phosphate -> CDP-1,2-dioctadec-11-enoylglycerol + Diphosphate  (cytosol)
   Genes: C0Q88_RS20865

75. Phosphatidylglycerol synthase (n-C18:1), EC 2.7.8.5
   CDP-1,2-dioctadec-11-enoylglycerol + Glycerol 3-phosphate -> CMP + H+ + Phosphatidylglycerophosphate (dioctadec-11-enoyl, n-C18:1)  (cytosol)
   Genes: C0Q88_RS07240

76. phosphatidylglycerol phosphate phosphatase (n-C18:1), EC 3.1.3.27
   H2O + Phosphatidylglycerophosphate (dioctadec-11-enoyl, n-C18:1) -> Phosphatidylglycerol (dioctadec-11-enoyl, n-C18:1) + phosphate  (cytosol)
   Genes: C0Q88_RS18860

77. Phosphatidylserine syntase (n-C18:1), EC 2.7.8.8
   CDP-1,2-dioctadec-11-enoylglycerol + L-serine -> CMP + H+ + phosphatidylserine (dioctadec-11-enoyl, n-C18:1)  (cytosol)
   Genes: C0Q88_RS15845

78. Phosphatidylserine decarboxylase (n-C18:1), EC 4.1.1.65
   H+ + phosphatidylserine (dioctadec-11-enoyl, n-C18:1) -> CO2 + phosphatidylethanolamine (dioctadec-11-enoyl, n-C18:1)  (cytosol)
   Genes: C0Q88_RS10545 or C0Q88_RS15850

79. Lysophospholipase L1 (2-acylglycerophosphotidate, n-C18:1), EC 3.1.1.5
   1-octadec-11-enoyl-sn-glycerol 3-phosphate + H2O -> Glycerol 3-phosphate + H+ + octadecenoate (n-C18:1)  (cytosol)
   Genes: C0Q88_RS01200

80. anteisopentadecanoyl-glycerol-3-phosphate O-acyltransferase, EC 2.3.1.15
   fa4coa,Anteiso-C15:0 CoA Anteisopentadecanoyl-CoA + Glycerol 3-phosphate + H+ -> 1-anteisopentadecanoyl-sn-glycerol 3-phosphate (12-methyl-tetradecanoyl, anteiso-C15) + CoA  (cytosol)
   Genes: C0Q88_RS17990 and C0Q88_RS07120

81. anteisopentadecanoyl-1-acylglycerol-3-phosphate O-acyltransferase, EC 2.3.1.51
   1-anteisopentadecanoyl-sn-glycerol 3-phosphate (12-methyl-tetradecanoyl, anteiso-C15) + fa4coa,Anteiso-C15:0 CoA Anteisopentadecanoyl-CoA -> CoA + H+ + 1,2-dianteisopentadecanoyl-sn-glycerol 3-phosphate (12-methyl-tetradecanoyl, anteiso-C15)  (cytosol)
   Genes: C0Q88_RS04730 or C0Q88_RS05685

82. anteisopentadecanoyl-phosphatidate cytidylyltransferase, EC 2.7.7.41
   CTP + H+ + 1,2-dianteisopentadecanoyl-sn-glycerol 3-phosphate (12-methyl-tetradecanoyl, anteiso-C15) -> CDP-1,2-dianteisopentadecanoylglycerol (12-methyl-tetradecanoyl, anteiso-C15) + Diphosphate  (cytosol)
   Genes: C0Q88_RS20865

83. anteisopentadecanoyl-CDPdiacylglycerolsn-glycerol-3-phosphate 3-phosphatidyltransferase, EC 2.7.8.5
   CDP-1,2-dianteisopentadecanoylglycerol (12-methyl-tetradecanoyl, anteiso-C15) + Glycerol 3-phosphate -> CMP + H+ + Phosphatidylglycerophosphate (12-methyl-tetradecanoyl, anteiso-C15)  (cytosol)
   Genes: C0Q88_RS07240

84. anteisopentadecanoyl-Phosphatidylglycerophosphate phosphohydrolase, EC 3.1.3.27
   H2O + Phosphatidylglycerophosphate (12-methyl-tetradecanoyl, anteiso-C15) -> Phosphatidylglycerol (12-methyl-tetradecanoyl, anteiso-C15) + phosphate  (cytosol)
   Genes: C0Q88_RS18860

85. anteisopentadecanoyl-CDPdiacylglycerol-serine O-phosphatidyltransferase, EC 2.7.8.8
   CDP-1,2-dianteisopentadecanoylglycerol (12-methyl-tetradecanoyl, anteiso-C15) + L-serine -> CMP + H+ + Phosphatidylserine (12-methyl-tetradecanoyl, anteiso-C15)  (cytosol)
   Genes: C0Q88_RS15845

86. anteisopentadecanoyl-phosphatidylserine decarboxylase, EC 4.1.1.65
   H+ + Phosphatidylserine (12-methyl-tetradecanoyl, anteiso-C15) -> CO2 + Phosphatidylethanolamine (12-methyl-tetradecanoyl, anteiso-C15)  (cytosol)
   Genes: C0Q88_RS15850 or C0Q88_RS10545

87. anteisoheptadecanoyl-glycerol-3-phosphate O-acyltransferase, EC 2.3.1.15
   fa12coa,Anteiso-C17:0 CoA Anteisoheptadecanoyl-CoA + Glycerol 3-phosphate -> 1-anteisoheptadecanoyl-sn-glycerol 3-phosphate (14-methyl-hexadecanoyl, anteiso-C17) + CoA  (cytosol)
   Genes: C0Q88_RS07120 and C0Q88_RS17990

88. anteisoheptadecanoyl-1-acylglycerol-3-phosphate O-acyltransferase, EC 2.3.1.51
   1-anteisoheptadecanoyl-sn-glycerol 3-phosphate (14-methyl-hexadecanoyl, anteiso-C17) + fa12coa,Anteiso-C17:0 CoA Anteisoheptadecanoyl-CoA -> CoA + 1,2-dianteisoheptadecanoyl-sn-glycerol 3-phosphate (14-methyl-hexadecanoyl, anteiso-C17)  (cytosol)
   Genes: C0Q88_RS04730 or C0Q88_RS05685

89. anteisoheptadecanoyl-phosphatidate cytidylyltransferase, EC 2.7.7.41
   CTP + H+ + 1,2-dianteisoheptadecanoyl-sn-glycerol 3-phosphate (14-methyl-hexadecanoyl, anteiso-C17) -> CDP-1,2-dianteisoheptadecanoylglycerol (14-methyl-hexadecanoyl, anteiso-C17) + Diphosphate  (cytosol)
   Genes: C0Q88_RS20865

90. anteisoheptadecanoyl-CDPdiacylglycerolsn-glycerol-3-phosphate 3-phosphatidyltransferase, EC 2.7.8.5
   CDP-1,2-dianteisoheptadecanoylglycerol (14-methyl-hexadecanoyl, anteiso-C17) + Glycerol 3-phosphate -> CMP + H+ + Phosphatidylglycerophosphate (14-methyl-hexadecanoyl, anteiso-C17)  (cytosol)
   Genes: C0Q88_RS07240

91. anteisoheptadecanoyl-Phosphatidylglycerophosphate phosphohydrolase, EC 3.1.3.27
   H2O + Phosphatidylglycerophosphate (14-methyl-hexadecanoyl, anteiso-C17) -> Phosphatidylglycerol (14-methyl-hexadecanoyl, anteiso-C17) + phosphate  (cytosol)
   Genes: C0Q88_RS18860